A KEGG organism pathway
Organism: Mycobacterium paraterrae (Prokaryotes > Bacteria > Actinomycetota > Mycobacterium)
Derived from the reference map by orthology, which does not show that the pathway is active here.

Reaction sequence 1:
Step 1: D-Galactose <=> alpha-D-Galactose (R10619, EC 5.1.3.3). Catalysed by aldose 1-epimerase: MKK62_22395.
Step 2: alpha-D-Galactose => alpha-D-Galactose 1-phosphate. ATP + alpha-D-Galactose <=> ADP + alpha-D-Galactose 1-phosphate (R01092, EC 2.7.1.6). Catalysed by galactokinase: MKK62_20745.
Step 3: alpha-D-Galactose 1-phosphate + UDP-glucose <=> UDP-alpha-D-galactose + D-Glucose 1-phosphate. UDP-glucose + alpha-D-Galactose 1-phosphate <=> D-Glucose 1-phosphate + UDP-alpha-D-galactose (R00955, EC 2.7.7.12). Catalysed by UDPglucose--hexose-1-phosphate uridylyltransferase: galT (MKK62_20750).
Step 4: UDP-alpha-D-galactose <=> UDP-glucose. UDP-glucose <=> UDP-alpha-D-galactose (R00291, EC 5.1.3.2). Catalysed by UDP-glucose 4-epimerase: MKK62_02060, MKK62_21265.

Further reactions:
  UDP-alpha-D-galactose <=> UDP-alpha-D-galactofuranose (R00505, EC 5.4.99.9). Catalysed by UDP-galactopyranose mutase: glf (MKK62_00420).
  D-Tagatose 6-phosphate <=> D-Tagatose 1,6-bisphosphate. D-Tagatose 6-phosphate + ATP <=> D-Tagatose 1,6-bisphosphate + ADP (R03236, EC 2.7.1.11). Catalysed by ATP-dependent phosphofructokinase / diphosphate-dependent phosphofructokinase: MKK62_16630.
  alpha-D-Glucose <=> alpha-D-Glucose 6-phosphate. ATP + alpha-D-Glucose <=> ADP + alpha-D-Glucose 6-phosphate (R01786, EC 2.7.1.2). Catalysed by glucokinase: MKK62_20300.
  Sucrose => D-Glucose + D-Fructose. Sucrose + H2O <=> D-Fructose + D-Glucose (R00801, EC 3.2.1.20). Catalysed by alpha-glucosidase: MKK62_08185.
  D-Glucose 1-phosphate <=> UDP-glucose. UTP + D-Glucose 1-phosphate <=> Diphosphate + UDP-glucose (R00289, EC 2.7.7.9). Catalysed by UTP--glucose-1-phosphate uridylyltransferase: MKK62_04785.
  D-Glucose 1-phosphate <=> alpha-D-Glucose 6-phosphate (R00959, EC 5.4.2.2). Catalysed by phosphoglucomutase: pgm (MKK62_17170).

The pathway described above: Galactose metabolism - Mycobacterium paraterrae
KEGG pathway mpaa00052
Class: Metabolism > Carbohydrate metabolism

Modules complete in this genome:
  Galactose degradation, Leloir pathway, galactose => alpha-D-glucose-1P (M00632)
  UDP-Gal biosynthesis, Gal => UDP-Gal (M00554)
  UDP-Galf biosynthesis, UDP-Glc => UDP-Galf (M01004)
